L-tryptophan biosynthesis in Pseudomonas azotoformans

Class: Amino-acid biosynthesis. Proteins placed by automatic annotation (unreviewed entries).

Sub-pathway: L-tryptophan from chorismate
Step 1 of 5: anthranilate synthase (EC 4.1.3.27). Genes: trpE (BLL37_13570, A0A127HSU5)
  chorismate + L-glutamine = anthranilate + pyruvate + L-glutamate + H(+) [RHEA:21732]
Step 2 of 5: anthranilate phosphoribosyltransferase (EC 2.4.2.18). Genes: trpD (BLL37_13580, A0A1V2JKD6)
  N-(5-phospho-beta-D-ribosyl)anthranilate + diphosphate = 5-phospho-alpha-D-ribose 1-diphosphate + anthranilate [RHEA:11768]
Step 3 of 5: phosphoribosylanthranilate isomerase (EC 5.3.1.24). Genes: trpF (BLL37_05260, A0A1V2JTL3)
  N-(5-phospho-beta-D-ribosyl)anthranilate = 1-(2-carboxyphenylamino)-1-deoxy-D-ribulose 5-phosphate [RHEA:21540]
Step 4 of 5: indole-3-glycerol-phosphate synthase (EC 4.1.1.48). Genes: trpC (BLL37_13585, A0A1V2JKS1)
  1-(2-carboxyphenylamino)-1-deoxy-D-ribulose 5-phosphate + H(+) = (1S,2R)-1-C-(indol-3-yl)glycerol 3-phosphate + CO2 + H2O [RHEA:23476]
Step 5 of 5: tryptophan synthase (EC 4.2.1.20). Genes: trpA (BLL37_10345, A0A1V2JJ88), trpB (BLL37_10340, A0A1V2JJC2)
  (1S,2R)-1-C-(indol-3-yl)glycerol 3-phosphate + L-serine = D-glyceraldehyde 3-phosphate + L-tryptophan + H2O [RHEA:10532]
